Galactose metabolism in Ciona intestinalis

Class: Carbohydrate metabolism. Proteins placed by automatic annotation (unreviewed entries).

Member: aldose 1-epimerase (EC 5.1.3.3). Genes: LOC100180579 (H2XYE0)
  alpha-D-glucose = beta-D-glucose [RHEA:10264]
  alpha-D-galactose = beta-D-galactose [RHEA:28675]
Member: UDP-glucose--hexose-1-phosphate uridylyltransferase (EC 2.7.7.12). Genes: ENSCING00000016647.2 (F6PMY2)
  alpha-D-galactose 1-phosphate + UDP-alpha-D-glucose = alpha-D-glucose 1-phosphate + UDP-alpha-D-galactose [RHEA:13989]
Member: UDP-glucose 4-epimerase (EC 5.1.3.2); UDP-N-acetylglucosamine 4-epimerase (EC 5.1.3.7). Genes: LOC100183543 (F6S9Y0), ENSCING00000006252.3 (F6V176), LOC100177170 (F6W2G3), LOC100182970 (F6X1R3)
  UDP-alpha-D-glucose = UDP-alpha-D-galactose [RHEA:22168]
  UDP-N-acetyl-alpha-D-glucosamine = UDP-N-acetyl-alpha-D-galactosamine [RHEA:20517]
Member: aldose 1-epimerase (EC 5.1.3.3). Genes: ENSCING00000017642.2 (F6WBN2), ENSCING00000023846.1 (H2Y003)
  alpha-D-galactose = beta-D-galactose [RHEA:28675]
